# Solute transport > carrier-mediated transport > CDF superfamily > CaCA family > cation exchanger (NCL/EF-CAX)

Organism: Arabidopsis thaliana
Source: MapMan bin assignment (MapMan store resource 532)

Genes assigned to this bin (5):
AT1G29020 AT1G29025 AT1G53210 AT2G34020 AT2G34030

Identifier: 24.2.9.1.4
Parent bin: Solute transport > carrier-mediated transport > CDF superfamily > CaCA family
